Pathway: Sulfoquinovose metabolism - Thalassospira marina
KEGG pathway thac00566
Organism: Thalassospira marina (Prokaryotes > Bacteria > Alphaproteobacteria > Thalassospira)
Projected from a reference pathway through KEGG orthologs, so not all of it need apply to this organism.

## Reactions
(2R)-3-Sulfolactate <=> 3-Sulfopyruvate. (2R)-3-Sulfolactate + NAD+ <=> 3-Sulfopyruvate + NADH + H+ (R07136, EC 1.1.1.37). Catalysed by malate dehydrogenase: mdh (CSC3H3_01640).
Links (2R)-3-Sulfolactate and 3-Sulfopyruvate. (2R)-3-Sulfolactate + NADP+ <=> 3-Sulfopyruvate + NADPH + H+ (R07137, EC 1.1.1.338). Catalysed by (2R)-3-sulfolactate dehydrogenase (NADP+): CSC3H3_12430.
